Organism: Magnolia biondii
Source: MapMan bin assignment (PLAZA 5.0)

Genes assigned to this bin (3):
- MBI07_g00458_MAGBIO
- MBI14_g43242_MAGBIO
- MBI15_g26083_MAGBIO

MapMan bin: RNA processing > pre-mRNA splicing > spliceosome-associated non-snRNP factor activities > splicing factor (RSZ21/22)
Identifier: 16.2.6.4
Parent bin: RNA processing > pre-mRNA splicing > spliceosome-associated non-snRNP factor activities
